Propanoate metabolism in Sphingobium amiense NBRC 102518
Subsystem of AGORA2 Sphingobium amiense NBRC 102518, a genome-scale metabolic model of Sphingobium amiense NBRC 102518, version 2.01. It holds 7 reactions and 25 genes.

reaction | equation | compartment | EC | gene rule | PMID
AACOAT: Acetoacetyl Coenzyme A:Acetate Coa-Transferase | Acetoacetate + ATP + CoA => Acetoacetyl-CoA + AMP + Diphosphate | cytosol | 6.2.1.16 | (SAM01S_RS01290 or SAM01S_RS13760 or SAM01S_RS00700 or SAM01S_RS10030 or SAM01S_RS10090 or SAM01S_RS19655 or SAM01S_RS15995 or SAM01S_RS00145 or SAM01S_RS07570 or SAM01S_RS09065 or SAM01S_RS19590 or SAM01S_RS09990 or SAM01S_RS00735 or SAM01S_RS08490) and unknown gene | -
MMM2r: Methylmalonyl-CoA mutase | Succinyl-CoA <=> (R)-methylmalonyl-CoA(5-) | cytosol | 5.4.99.2 | SAM01S_RS12130 | -
MME: methylmalonyl-CoA epimerase | (R)-methylmalonyl-CoA(5-) <=> (S)-methylmalonyl-CoA(5-) | cytosol | 5.1.99.1 | SAM01S_RS12125 | -
ACCOAL: Acetate Coenzyme A Ligase (ADP-Forming) | ATP + CoA + Propionate => ADP + phosphate + Propanoyl-CoA | cytosol | 6.2.1.13 | unknown gene and SAM01S_RS16870 | -
PPCOAC: Propionyl-CoA carboxylase | ATP + Bicarbonate + Propanoyl-CoA => ADP + H+ + (S)-methylmalonyl-CoA(5-) + phosphate | cytosol | 6.4.1.3 | SAM01S_RS12145 or SAM01S_RS12120 | -
PTA2: Phosphate acetyltransferase | phosphate + Propanoyl-CoA => CoA + Propanoyl phosphate | cytosol | 2.3.1.8 | SAM01S_RS18300 or SAM01S_RS13410 or SAM01S_RS06680 | -
PPAKr: Propionate kinase | ADP + Propanoyl phosphate <=> ATP + Propionate | cytosol | 2.7.2.1 | SAM01S_RS13405 or SAM01S_RS18295 or SAM01S_RS06675 | -